# Cellular respiration > glycolysis > cytosolic glycolysis > glyceraldehyde 3-phosphate dehydrogenase activities

Organism: Lolium perenne
Source: MapMan bin assignment (PLAZA 5.0)

Cellular respiration > glycolysis > cytosolic glycolysis > glyceraldehyde 3-phosphate dehydrogenase activities > NAD-dependent glyceraldehyde 3-phosphate dehydrogenase (1):
V3.Lp_chr7_0.1G7622

Cellular respiration > glycolysis > cytosolic glycolysis > glyceraldehyde 3-phosphate dehydrogenase activities > NADP-dependent glyceraldehyde 3-phosphate dehydrogenase (1):
V3.Lp_chr7_0.1G5380

Identifier: 2.1.1.4
Parent bin: Cellular respiration > glycolysis > cytosolic glycolysis
Child terms with annotated genes: Cellular respiration > glycolysis > cytosolic glycolysis > glyceraldehyde 3-phosphate dehydrogenase activities > NAD-dependent glyceraldehyde 3-phosphate dehydrogenase (1); Cellular respiration > glycolysis > cytosolic glycolysis > glyceraldehyde 3-phosphate dehydrogenase activities > NADP-dependent glyceraldehyde 3-phosphate dehydrogenase (1)
